choline biosynthesis II

Organism: Brachypodium distachyon
Source: BrachypodiumCyc table of 20230103 (computationally predicted pathway/genome database)

Identifier: PWY-3542
Pathway class: Choline Biosynthesis
Part of: superpathway of choline biosynthesis
Linked pathways: ethanolamine -> choline biosynthesis I
Evidence in the reference record: curator inference

Summary (from the reference record of this pathway):
General information: Choline is a fundamental metabolite in plants because of its contribution to the synthesis of the membrane phospholipid phosphatidylcholine, which accounts for 40 to 60% of lipids in non-plastid plant membranes [PMID 12215503]. Choline is also a precursor for the formation of glycine betaine (glycine betaine biosynthesis III (plants)) in certain plants such as spinach, where this osmoprotectant is accumulated and confers also tolerance to salinity, drought, and other environmental stresses. In addition choline has been recognized as an essential nutrient for humans [PMID 11481443]. The choline biosynthetic pathway enables plants to decouple choline synthesis from lipid metabolism (Kennedy pathway - diacylglycerol and triacylglycerol biosynthesis) and provides them with the metabolic flexibility to adapt to environmental conditions where large and variable amounts of choline are beneficial for survival [PMID 11461929]. Pathway information: The first step in choline biosynthesis is the direct decarboxylation of serine to ethanolamine [PMID 11461929], which is catalyzed by a serine decarboxylase unique to plants [PMID 14634155]. Ethanolamine is widely recognized as the entrance compound to choline biosynthesis. The synthesis of choline from ethanolamine may take place at three parallel pathways, where three consecutive N-methylation steps are carried out either on free bases, phospho-bases, or phosphatidyl-bases [PMID 11481443]. The N-methylation of free base intermediates has been demonstrated in crude extracts of castor bean (Ricinus communis) endosperm tissue. In this nutritive tissue the first methylation step appears to favor ethanolamine over phosphoethanolamine, which was thought to be the key substrate for further metabolic steps in the plant's choline/phosphocholine biosynthesis. The resulting monomethylethanolamine (MMEta) is than converted partially to dimethylethanolamine (DMEta) or phosphorylated to phosphomonomethylethanolamine (PMMEta). The DMEta is again partitioned between methylation to choline (Cho) and phosphorylation to phosphodimethylethanolamine (PDMEta). Taken together, it has been demonstrated that N-methylation in castor bean takes part on two different levels of intermediates, the free base laevel to produce choline (Cho) and the phospho-base level to generate phosphocholine (P-Cho). The metabolic fate of the end products of those two pathways is different. Free choline accumulates in a major sequestered pool, and is more or less inaccessible for phosphatidylcholin biosynthesis. In contrast, phosphocholin is decidedly involved in this pathway supported by a high in vitro activity of the nucleotide (CDP) pathway as found in castor bean endosperm. Although the rate and direction of choline recycling still remains to be investigated, the extractable enzyme activities acting on different intermediate levels indicated a well developed capability of this plant to work efficiently with small, highly regulated pools.

Steps:
1. S-adenosyl-L-methionine + ethanolamine => H+ + N-monomethylethanolamine + S-adenosyl-L-homocysteine (EC 2.1.1; RXN-5761)
   no enzyme is linked to this step in the database
2. S-adenosyl-L-methionine + N-monomethylethanolamine => H+ + N-dimethylethanolamine + S-adenosyl-L-homocysteine (EC 2.1.1; RXN-5762)
   no enzyme is linked to this step in the database
3. S-adenosyl-L-methionine + N-dimethylethanolamine => H+ + choline + S-adenosyl-L-homocysteine (EC 2.1.1; RXN-5763)
   no enzyme is linked to this step in the database
